# Arginine and proline metabolism - Tsukamurella paurometabola
KEGG pathway tpr00330
Organism: Tsukamurella paurometabola (Prokaryotes > Bacteria > Actinomycetota > Tsukamurella)
The steps and any description are KEGG's general ones. This genome's genes are matched to them by orthology.
Class: Metabolism > Amino acid metabolism

[Proline biosynthesis, glutamate => proline (module M00015, complete in this genome)]
Step 1: L-Glutamate => L-Glutamyl 5-phosphate. ATP + L-Glutamate <=> ADP + L-Glutamyl 5-phosphate (R00239, EC 2.7.2.11). Catalysed by glutamate 5-kinase: Tpau_1476.
Step 2: L-Glutamyl 5-phosphate => L-Glutamate 5-semialdehyde. L-Glutamate 5-semialdehyde + Orthophosphate + NADP+ <=> L-Glutamyl 5-phosphate + NADPH + H+ (R03313, EC 1.2.1.41). Catalysed by glutamate-5-semialdehyde dehydrogenase: Tpau_2813.
Step 3: L-Glutamate 5-semialdehyde <=> (S)-1-Pyrroline-5-carboxylate. L-Glutamate 5-semialdehyde <=> (S)-1-Pyrroline-5-carboxylate + H2O (R03314). Non-enzymatic.
Step 4: (S)-1-Pyrroline-5-carboxylate <=> L-Proline. L-Proline + NADP+ <=> (S)-1-Pyrroline-5-carboxylate + NADPH + H+ (R01251, EC 1.5.1.2). Catalysed by pyrroline-5-carboxylate reductase: Tpau_0660.

[Proline degradation, proline => glutamate (module M00970, complete in this genome)]
Step 1: L-Proline => (S)-1-Pyrroline-5-carboxylate. L-Proline + Quinone <=> (S)-1-Pyrroline-5-carboxylate + Hydroquinone (R01253, EC 1.5.5.2). Catalysed by RHH-type transcriptional regulator, proline utilization regulon repressor / proline dehydrogenase / delta 1-pyrroline-5-carboxylate dehydrogenase: Tpau_4229.
Step 2: (S)-1-Pyrroline-5-carboxylate <=> L-Glutamate 5-semialdehyde. L-Glutamate 5-semialdehyde <=> (S)-1-Pyrroline-5-carboxylate + H2O (R03314). Non-enzymatic.
Step 3: L-Glutamate 5-semialdehyde => L-Glutamate. L-Glutamate 5-semialdehyde + NADP+ + H2O <=> L-Glutamate + NADPH + H+ (R13148, EC 1.2.1.88). Catalysed by RHH-type transcriptional regulator, proline utilization regulon repressor / proline dehydrogenase / delta 1-pyrroline-5-carboxylate dehydrogenase: Tpau_4229.

[Further reactions]
  N-Acetylputrescine => N4-Acetylaminobutanal. N-Acetylputrescine + H2O + Oxygen <=> N4-Acetylaminobutanal + Ammonia + Hydrogen peroxide (R04025, EC 1.4.3.4). Catalysed by monoamine oxidase: Tpau_2259.
  gamma-Glutamyl-gamma-aminobutyraldehyde => 4-(L-gamma-Glutamylamino)butanoate. gamma-Glutamyl-gamma-aminobutyraldehyde + NAD+ + H2O <=> 4-(L-gamma-Glutamylamino)butanoate + NADH + H+ (R07417, EC 1.2.1.99). Catalysed by 4-(gamma-glutamylamino)butanal dehydrogenase: Tpau_0386.
  gamma-Glutamyl-gamma-aminobutyraldehyde => 4-(L-gamma-Glutamylamino)butanoate. gamma-Glutamyl-gamma-aminobutyraldehyde + NADP+ + H2O <=> 4-(L-gamma-Glutamylamino)butanoate + NADPH + H+ (R07418, EC 1.2.1.99). Catalysed by 4-(gamma-glutamylamino)butanal dehydrogenase: Tpau_0386.
  (S)-1-Pyrroline-5-carboxylate <=> L-Proline. L-Proline + NAD+ <=> (S)-1-Pyrroline-5-carboxylate + NADH + H+ (R01248, EC 1.5.1.2). Catalysed by pyrroline-5-carboxylate reductase: Tpau_0660.
  4-Guanidinobutanamide => 4-Guanidinobutanoate. 4-Guanidinobutanamide + H2O <=> 4-Guanidinobutanoate + Ammonia (R03180, EC 3.5.1.4). Catalysed by amidase: Tpau_0557, Tpau_0680, Tpau_0789.
  Agmatine => N-Carbamoylputrescine. Agmatine + H2O <=> N-Carbamoylputrescine + Ammonia (R01416, EC 3.5.3.12). Catalysed by agmatine deiminase: Tpau_0172, Tpau_0681.
  Putrescine => 4-Aminobutyraldehyde. Putrescine + Oxygen + H2O <=> 4-Aminobutyraldehyde + Ammonia + Hydrogen peroxide (R01151, EC 1.4.3.10). Catalysed by putrescine oxidase: Tpau_0682.
  Putrescine => N-Acetylputrescine. Acetyl-CoA + Putrescine <=> CoA + N-Acetylputrescine (R01154, EC 2.3.1.57). Catalysed by diamine N-acetyltransferase: Tpau_1458.
  Putrescine => 4-Aminobutyraldehyde. Putrescine + Pyruvate <=> 4-Aminobutyraldehyde + L-Alanine (R08714, EC 2.6.1.113). Catalysed by putrescine---pyruvate transaminase: Tpau_1812.
  L-Glutamate 5-semialdehyde => L-Glutamate. L-Glutamate 5-semialdehyde + NAD+ + H2O <=> L-Glutamate + NADH + H+ (R00245, EC 1.2.1.88). Catalysed by RHH-type transcriptional regulator, proline utilization regulon repressor / proline dehydrogenase / delta 1-pyrroline-5-carboxylate dehydrogenase: Tpau_4229.
  (S)-1-Pyrroline-5-carboxylate => L-Glutamate. (S)-1-Pyrroline-5-carboxylate + NAD+ + 2 H2O <=> L-Glutamate + NADH + H+ (R00707, EC 1.2.1.88). Catalysed by RHH-type transcriptional regulator, proline utilization regulon repressor / proline dehydrogenase / delta 1-pyrroline-5-carboxylate dehydrogenase: Tpau_4229.
  L-1-Pyrroline-3-hydroxy-5-carboxylate => Hydroxyproline. Hydroxyproline + NAD+ <=> L-1-Pyrroline-3-hydroxy-5-carboxylate + NADH + H+ (R03291, EC 1.5.1.2). Catalysed by pyrroline-5-carboxylate reductase: Tpau_0660.
  L-1-Pyrroline-3-hydroxy-5-carboxylate => Hydroxyproline. Hydroxyproline + NADP+ <=> L-1-Pyrroline-3-hydroxy-5-carboxylate + NADPH + H+ (R03293, EC 1.5.1.2). Catalysed by pyrroline-5-carboxylate reductase: Tpau_0660.
  L-4-Hydroxyglutamate semialdehyde => L-erythro-4-Hydroxyglutamate. L-erythro-4-Hydroxyglutamate + NADH + H+ <=> L-4-Hydroxyglutamate semialdehyde + NAD+ + H2O (R05051, EC 1.2.1.88). Catalysed by RHH-type transcriptional regulator, proline utilization regulon repressor / proline dehydrogenase / delta 1-pyrroline-5-carboxylate dehydrogenase: Tpau_4229.
  L-1-Pyrroline-3-hydroxy-5-carboxylate => L-erythro-4-Hydroxyglutamate. L-1-Pyrroline-3-hydroxy-5-carboxylate + NAD+ + 2 H2O <=> L-erythro-4-Hydroxyglutamate + NADH + H+ (R04444, EC 1.2.1.88). Catalysed by RHH-type transcriptional regulator, proline utilization regulon repressor / proline dehydrogenase / delta 1-pyrroline-5-carboxylate dehydrogenase: Tpau_4229.
  L-1-Pyrroline-3-hydroxy-5-carboxylate => L-erythro-4-Hydroxyglutamate. L-1-Pyrroline-3-hydroxy-5-carboxylate + NADP+ + 2 H2O <=> L-erythro-4-Hydroxyglutamate + NADPH + H+ (R04445, EC 1.2.1.88). Catalysed by RHH-type transcriptional regulator, proline utilization regulon repressor / proline dehydrogenase / delta 1-pyrroline-5-carboxylate dehydrogenase: Tpau_4229.
  D-Proline => 1-Pyrroline-2-carboxylate. D-Proline + Oxygen <=> 1-Pyrroline-2-carboxylate + Hydrogen peroxide (R02894, EC 1.4.3.3). Catalysed by D-amino-acid oxidase: Tpau_3499.
  Peptide => L-Proline. Peptide + H2O <=> L-Proline + Peptide (R00135, EC 3.4.11.5). Catalysed by proline iminopeptidase: Tpau_1492.

[Other genes on the map]
  Tpau_1417: agmatinase [K25365; EC 3.5.3.7, 3.5.3.10]

[Modules complete in this genome]
  Proline biosynthesis, glutamate => proline (M00015)
  Proline degradation, proline => glutamate (M00970)
